A KEGG organism pathway
Organism: Streptomyces cinereoruber (Prokaryotes > Bacteria > Actinomycetota > Streptomyces)
Derived from the reference map by orthology, which does not show that the pathway is active here.

[Reaction sequence 1]
1) Phosphatidate => CDP-diacylglycerol. CTP + Phosphatidate <=> Diphosphate + CDP-diacylglycerol (R01799, EC 2.7.7.41). Catalysed by phosphatidate cytidylyltransferase: CP977_25000.
2) CDP-diacylglycerol => Phosphatidylserine. CDP-diacylglycerol + L-Serine <=> CMP + Phosphatidylserine (R01800, EC 2.7.8.8). Catalysed by CDP-diacylglycerol---serine O-phosphatidyltransferase: pssA (CP977_28205).
3) Phosphatidylserine => Phosphatidylethanolamine. Phosphatidylserine <=> Phosphatidylethanolamine + CO2 (R02055, EC 4.1.1.65). Catalysed by phosphatidylserine decarboxylase: CP977_28210.

[Further reactions]
* 1,2-Diacyl-sn-glycerol => Phosphatidate. ATP + 1,2-Diacyl-sn-glycerol <=> ADP + Phosphatidate (R02240, EC 2.7.1.107). Catalysed by diacylglycerol kinase (ATP): CP977_07125.
* Phosphatidylcholine => Choline phosphate + 1,2-Diacyl-sn-glycerol. Phosphatidylcholine + H2O <=> 1,2-Diacyl-sn-glycerol + Choline phosphate (R01312, EC 3.1.4.3). Catalysed by phospholipase C: CP977_24280.
* sn-Glycero-3-phosphocholine => sn-Glycerol 3-phosphate + Choline. sn-Glycero-3-phosphocholine + H2O <=> Choline + sn-Glycerol 3-phosphate (R01030, EC 3.1.4.46). Catalysed by glycerophosphoryl diester phosphodiesterase: CP977_25095, CP977_29620, CP977_06100, CP977_06815, CP977_17960.
* sn-Glycerol 3-phosphate <=> Glycerone phosphate. sn-Glycerol 3-phosphate + NAD+ <=> Glycerone phosphate + NADH + H+ (R00842, EC 1.1.1.94). Catalysed by glycerol-3-phosphate dehydrogenase (NAD(P)+): CP977_24660.
* 1-Acyl-sn-glycerol 3-phosphate => Phosphatidate. Phosphatidate + CoA <=> 1-Acyl-sn-glycerol 3-phosphate + Acyl-CoA (R02241, EC 2.3.1.51). Catalysed by 1-acyl-sn-glycerol-3-phosphate acyltransferase: CP977_05060, CP977_06820, CP977_07830, CP977_09545.
* Glycerone phosphate => sn-Glycerol 1-phosphate. sn-Glycerol 1-phosphate + NAD+ <=> Glycerone phosphate + NADH + H+ (R05679, EC 1.1.1.261). Catalysed by glycerol-1-phosphate dehydrogenase [NAD(P)+]: CP977_28860.
* Glycerone phosphate => sn-Glycerol 1-phosphate. sn-Glycerol 1-phosphate + NADP+ <=> Glycerone phosphate + NADPH + H+ (R05680, EC 1.1.1.261). Catalysed by glycerol-1-phosphate dehydrogenase [NAD(P)+]: CP977_28860.
* sn-Glycerol 3-phosphate <=> Glycerone phosphate. sn-Glycerol 3-phosphate + NADP+ <=> Glycerone phosphate + NADPH + H+ (R00844, EC 1.1.1.94). Catalysed by glycerol-3-phosphate dehydrogenase (NAD(P)+): CP977_24660.
* sn-Glycerol 3-phosphate <=> Glycerone phosphate. sn-Glycerol 3-phosphate + FAD <=> Glycerone phosphate + FADH2 (R00848, EC 1.1.5.3). Catalysed by glycerol-3-phosphate dehydrogenase: CP977_20975, CP977_03655, CP977_07275.
* Phosphatidylethanolamine => Ethanolamine phosphate + 1,2-Diacyl-sn-glycerol. Phosphatidylethanolamine + H2O <=> 1,2-Diacyl-sn-glycerol + Ethanolamine phosphate (R02052, EC 3.1.4.3). Catalysed by phospholipase C: CP977_24280.
* sn-Glycero-3-phosphoethanolamine => Ethanolamine + sn-Glycerol 3-phosphate. sn-Glycero-3-phosphoethanolamine + H2O <=> Ethanolamine + sn-Glycerol 3-phosphate (R01470, EC 3.1.4.46). Catalysed by glycerophosphoryl diester phosphodiesterase: CP977_25095, CP977_29620, CP977_06100, CP977_06815, CP977_17960.
* CDP-diacylglycerol => Phosphatidylglycerophosphate. CDP-diacylglycerol + sn-Glycerol 3-phosphate <=> CMP + Phosphatidylglycerophosphate (R01801, EC 2.7.8.5). Catalysed by CDP-diacylglycerol---glycerol-3-phosphate 3-phosphatidyltransferase: pgsA (CP977_25520), CP977_06605.
* Phosphatidylglycerol => 1,2-Diacyl-sn-glycerol + 1,2-Diacyl-sn-glycerol. Phosphatidylglycerol + H2O <=> 1,2-Diacyl-sn-glycerol + sn-Glycerol 3-phosphate (R02027, EC 3.1.4.3). Catalysed by phospholipase C: CP977_24280.
* CDP-diacylglycerol + Phosphatidylglycerol => Cardiolipin. Phosphatidylglycerol + CDP-diacylglycerol <=> Cardiolipin + CMP (R02030, EC 2.7.8.41). Catalysed by cardiolipin synthase (CMP-forming): CP977_05915.
* Phosphatidylglycerol => Cardiolipin. 2 Phosphatidylglycerol <=> Cardiolipin + Glycerol (R07390, EC 2.7.8.-). Catalysed by cardiolipin synthase A/B: CP977_02295.

The pathway described above: Glycerophospholipid metabolism - Streptomyces cinereoruber
KEGG pathway scin00564
Class: Metabolism > Lipid metabolism

[Modules complete in this genome]
* Phosphatidylethanolamine (PE) biosynthesis, PA => PS => PE (M00093)
